Organism: Endocarpon pusillum Z07020. Proteins placed by automatic annotation (unreviewed entries).

Member: galactokinase (EC 2.7.1.6). Genes: EPUS_00004 (U1GCA9)
  alpha-D-galactose + ATP = alpha-D-galactose 1-phosphate + ADP + H(+) [RHEA:13553]

Pathway: galactose metabolism (carbohydrate metabolism) in Endocarpon pusillum Z07020.
